# Riboflavin metabolism - Thermohahella caldifontis
KEGG pathway tcd00740
Organism: Thermohahella caldifontis (Prokaryotes > Bacteria > other Gammaproteobacteria > Thermohahella)
Genes are placed on KEGG's reference pathway by orthology. The organism may not use every step.
Only part of this genome's gene assignments is listed here.
Class: Metabolism > Metabolism of cofactors and vitamins

Reactions:
  GTP => 2,5-Diamino-6-(5-phospho-D-ribosylamino)pyrimidin-4(3H)-one. GTP + 4 H2O <=> Formate + 2,5-Diamino-6-(5-phospho-D-ribosylamino)pyrimidin-4(3H)-one + 2 Orthophosphate (R00425, EC 3.5.4.25). Catalysed by GTP cyclohydrolase II: ribA (AAIA72_00250); 3,4-dihydroxy 2-butanone 4-phosphate synthase / GTP cyclohydrolase II: ribBA (AAIA72_08070).
  2,5-Diamino-6-(5-phospho-D-ribosylamino)pyrimidin-4(3H)-one => 5-Amino-6-(5'-phosphoribosylamino)uracil. 2,5-Diamino-6-(5-phospho-D-ribosylamino)pyrimidin-4(3H)-one + H2O <=> 5-Amino-6-(5'-phosphoribosylamino)uracil + Ammonia (R03459, EC 3.5.4.26). Catalysed by diaminohydroxyphosphoribosylaminopyrimidine deaminase / 5-amino-6-(5-phosphoribosylamino)uracil reductase: ribD (AAIA72_08080).
  5-Amino-6-(5'-phosphoribosylamino)uracil => 5-Amino-6-(5'-phospho-D-ribitylamino)uracil. 5-Amino-6-(5'-phospho-D-ribitylamino)uracil + NADP+ <=> 5-Amino-6-(5'-phosphoribosylamino)uracil + NADPH + H+ (R03458, EC 1.1.1.193). Catalysed by diaminohydroxyphosphoribosylaminopyrimidine deaminase / 5-amino-6-(5-phosphoribosylamino)uracil reductase: ribD.
  D-Ribulose 5-phosphate => L-3,4-Dihydroxybutan-2-one 4-phosphate. D-Ribulose 5-phosphate <=> L-3,4-Dihydroxybutan-2-one 4-phosphate + Formate (R07281, EC 4.1.99.12). Catalysed by 3,4-dihydroxy 2-butanone 4-phosphate synthase / GTP cyclohydrolase II: ribBA.
  5-Amino-6-(1-D-ribitylamino)uracil + L-3,4-Dihydroxybutan-2-one 4-phosphate => 6,7-Dimethyl-8-(D-ribityl)lumazine. 5-Amino-6-(1-D-ribitylamino)uracil + L-3,4-Dihydroxybutan-2-one 4-phosphate <=> 6,7-Dimethyl-8-(D-ribityl)lumazine + 2 H2O + Orthophosphate (R04457, EC 2.5.1.78). Catalysed by 6,7-dimethyl-8-ribityllumazine synthase: ribE (AAIA72_08065).
  Dimethylallyl diphosphate => Dimethylallyl phosphate. Dimethylallyl diphosphate + H2O <=> Dimethylallyl phosphate + Orthophosphate (R12896, EC 3.6.1.-). Catalysed by ADP-ribose diphosphatase: nudF (AAIA72_15010).
